UDP-N-acetyl-alpha-D-glucosamine biosynthesis in Craterilacuibacter sinensis

Class: Nucleotide-sugar biosynthesis. Proteins placed by automatic annotation (unreviewed entries).

Sub-pathway: UDP-N-acetyl-alpha-D-glucosamine from N-acetyl-alpha-D-glucosamine 1-phosphate
Step 1 of 1: UDP-N-acetylglucosamine diphosphorylase (EC 2.7.7.23); glucosamine-1-phosphate N-acetyltransferase (EC 2.3.1.157). Genes: glmU (GQF02_13110, A0A845BNC4)
  N-acetyl-alpha-D-glucosamine 1-phosphate + UTP + H(+) = UDP-N-acetyl-alpha-D-glucosamine + diphosphate [RHEA:13509]
  alpha-D-glucosamine 1-phosphate + acetyl-CoA = N-acetyl-alpha-D-glucosamine 1-phosphate + CoA + H(+) [RHEA:13725]
